Organism: Coccomyxa subellipsoidea C-169
Source: CsubellipsoideaCyc 1.0 (computationally predicted pathway/genome database)

Reactions in order:
1. H+ + pyruvate => acetaldehyde + CO2 (EC 4.1.1.1)
   no enzyme is linked to this step in the database
2. acetaldehyde + NADH + H+ <=> ethanol + NAD+ (EC 1.1.1.1)
   no enzyme is linked to this step in the database

Genes (4): 56587, 37346, 43252, 38356

This is the pathway pyruvate fermentation to ethanol II

Identifier: PWY-5486
Pathway class: Fermentation of Pyruvate
Linked pathways: pyruvate -> glycolysis IV (plant cytosol)
Evidence: curator inference

Summary:
Supporting evidence for this pathway in Coccomyxa subellipsoidea C-169: This pathway is on the list of Ubiquitous Plant Pathways, which includes pathways that are thought to be present in all or most land plants. 

Summary from MetaCyc:

General Background

This pathway describes a fermentation of pyruvate to ethanol, a common natural pathway that is also used for the generation of alcoholic beverages and breads.

The enzyme pyruvate decarboxylase (PDC) catalyzes the key step of this pathway. This enzyme is common in higher plants and fungi, but is rare in prokaryotes, and completely absent in animals [PMID 9655927]. The only prokaryotes in which PDC activity has been confirmed (as of 2007) are Zymomonas mobilis, Sarcina ventriculi, Clostridium botulinum, Acetobacter species and Erwinia amylovora.

While the pathway in mostly known for its occurence in yeast, it is also common in higher plants upon conditions of oxygen deprivation caused by flooding (see sucrose degradation II (sucrose synthase)).
